Organism: Ziziphus jujuba
Source: PlantRegMap
Method: promoter scan with the factor's binding motif, no further support

Genes with the motif in their promoter (706):
LOC107403249, LOC107403256, LOC107403307, LOC107403334, LOC107403336, LOC107403365, LOC107403371, LOC107403393, LOC107403487, LOC107403696, LOC107403706, LOC107403715, LOC107403756, LOC107403861, LOC107403866, LOC107404015, LOC107404033, LOC107404036, LOC107404110, LOC107404125, LOC107404128, LOC107404178, LOC107404216, LOC107404242, LOC107404262,
LOC107404284, LOC107404307, LOC107404335, LOC107404403, LOC107404419, LOC107404553, LOC107404618, LOC107404708, LOC107404738, LOC107404749, LOC107404808, LOC107404827, LOC107404911, LOC107404934, LOC107404986, LOC107404989, LOC107405003, LOC107405170, LOC107405237, LOC107405273, LOC107405288, LOC107405330, LOC107405339, LOC107405393, LOC107405464,
LOC107405522, LOC107405527, LOC107405586, LOC107405727, LOC107405792, LOC107405830, LOC107405834, LOC107405842, LOC107405873, LOC107405906, LOC107405926, LOC107405979, LOC107405982, LOC107406032, LOC107406135, LOC107406338, LOC107406373, LOC107406416, LOC107406689, LOC107406758, LOC107406780, LOC107406956, LOC107406975, LOC107406998, LOC107407097,
LOC107407108, LOC107407118, LOC107407143, LOC107407201, LOC107407215, LOC107407245, LOC107407259, LOC107407338, LOC107407367, LOC107407375, LOC107407390, LOC107407455, LOC107407458, LOC107407474, LOC107407488, LOC107407671, LOC107407703, LOC107407717, LOC107407718, LOC107407737, LOC107407753, LOC107407909, LOC107407960, LOC107407981, LOC107408055,
LOC107408103, LOC107408108, LOC107408109, LOC107408110, LOC107408121, LOC107408157, LOC107408159, LOC107408166, LOC107408195, LOC107408215, LOC107408280, LOC107408326, LOC107408329, LOC107408353, LOC107408433, LOC107408456, LOC107408462, LOC107408550, LOC107408637, LOC107408650, LOC107408729, LOC107408830, LOC107408876, LOC107408880, LOC107408908,
LOC107408910, LOC107408913, LOC107408918, LOC107408922, LOC107408966, LOC107408970, LOC107408974, LOC107409004, LOC107409020, LOC107409077, LOC107409116, LOC107409146, LOC107409155, LOC107409156, LOC107409157, LOC107409174, LOC107409236, LOC107409249, LOC107409253, LOC107409282, LOC107409474, LOC107409505, LOC107409561, LOC107409566, LOC107409602,
LOC107409671, LOC107409771, LOC107409821, LOC107409896, LOC107409938, LOC107409979, LOC107409992, LOC107410048, LOC107410180, LOC107410248, LOC107410255, LOC107410280, LOC107410327, LOC107410355, LOC107410364, LOC107410432, LOC107410438, LOC107410472, LOC107410528, LOC107410530, LOC107410742, LOC107410816, LOC107410856, LOC107411035, LOC107411177,
LOC107411371, LOC107411453, LOC107411536, LOC107411712, LOC107411761, LOC107411799, LOC107411846, LOC107411877, LOC107411965, LOC107411977, LOC107411981, LOC107412121, LOC107412240, LOC107412248, LOC107412318, LOC107412339, LOC107412350, LOC107412361, LOC107412400, LOC107412460, LOC107412462, LOC107412476, LOC107412507, LOC107412571, LOC107412684,
LOC107412746, LOC107412749, LOC107412856, LOC107412862, LOC107412912, LOC107412980, LOC107412985, LOC107412991, LOC107413003, LOC107413043, LOC107413102, LOC107413150, LOC107413205, LOC107413378, LOC107413444, LOC107413453, LOC107413605, LOC107413621, LOC107413720, LOC107413721, LOC107413847, LOC107413896, LOC107413933, LOC107414002, LOC107414009,
LOC107414034, LOC107414053, LOC107414073, LOC107414094, LOC107414188, LOC107414201, LOC107414206, LOC107414315, LOC107414475, LOC107414483, LOC107414492, LOC107414541, LOC107414654, LOC107414674, LOC107414854, LOC107414907, LOC107414917, LOC107414918, LOC107414982, LOC107415043, LOC107415092, LOC107415096, LOC107415145, LOC107415151, LOC107415168,
LOC107415171, LOC107415179, LOC107415194, LOC107415214, LOC107415223, LOC107415526, LOC107415659, LOC107415665, LOC107415729, LOC107415761, LOC107415785, LOC107415787, LOC107415807, LOC107415913, LOC107416018, LOC107416048, LOC107416057, LOC107416064, LOC107416079, LOC107416117, LOC107416192, LOC107416199, LOC107416213, LOC107416241, LOC107416255,
LOC107416321, LOC107416353, LOC107416356, LOC107416386, LOC107416473, LOC107416537, LOC107416571, LOC107416648, LOC107416674, LOC107416774, LOC107416809, LOC107416890, LOC107416904, LOC107416962, LOC107417013, LOC107417015, LOC107417040, LOC107417047, LOC107417105, LOC107417193, LOC107417392, LOC107417468, LOC107417482, LOC107417505, LOC107417698,
LOC107417701, LOC107417826, LOC107417828, LOC107417878, LOC107417890, LOC107417935, LOC107418032, LOC107418069, LOC107418138, LOC107418147, LOC107418155, LOC107418218, LOC107418226, LOC107418285, LOC107418287, LOC107418318, LOC107418367, LOC107418537, LOC107418792, LOC107418801, LOC107418892, LOC107418922, LOC107418936, LOC107419039, LOC107419040,
LOC107419075, LOC107419131, LOC107419142, LOC107419299, LOC107419310, LOC107419427, LOC107419486, LOC107419488, LOC107419524, LOC107419575, LOC107419581, LOC107419584, LOC107419586, LOC107419606, LOC107419711, LOC107419720, LOC107419726, LOC107419729, LOC107419758, LOC107419769, LOC107419789, LOC107419793, LOC107419804, LOC107419832, LOC107419863,
LOC107419894, LOC107419911, LOC107419939, LOC107419995, LOC107420030, LOC107420167, LOC107420187, LOC107420189, LOC107420227, LOC107420233, LOC107420236, LOC107420248, LOC107420327, LOC107420409, LOC107420463, LOC107420471, LOC107420524, LOC107420530, LOC107420545, LOC107420585, LOC107420738, LOC107420739, LOC107420745, LOC107420798, LOC107420812,
LOC107420827, LOC107420927, LOC107421038, LOC107421070, LOC107421118, LOC107421163, LOC107421178, LOC107421195, LOC107421288, LOC107421327, LOC107421334, LOC107421350, LOC107421427, LOC107421443, LOC107421474, LOC107421543, LOC107421708, LOC107421772, LOC107421777, LOC107421789, LOC107421793, LOC107421833, LOC107421906, LOC107421917, LOC107422052,
LOC107422070, LOC107422114, LOC107422141, LOC107422153, LOC107422184, LOC107422194, LOC107422245, LOC107422255, LOC107422322, LOC107422323, LOC107422354, LOC107422399, LOC107422408, LOC107422409, LOC107422450, LOC107422470, LOC107422517, LOC107422623, LOC107422654, LOC107422692, LOC107422714, LOC107422737, LOC107422745, LOC107422759, LOC107422790,
LOC107422847, LOC107422872, LOC107422902, LOC107422965, LOC107422968, LOC107423065, LOC107423228, LOC107423275, LOC107423333, LOC107423493, LOC107423509, LOC107423531, LOC107423620, LOC107423630, LOC107423638, LOC107423708, LOC107423750, LOC107423853, LOC107423912, LOC107423945, LOC107423960, LOC107424002, LOC107424003, LOC107424016, LOC107424019,
LOC107424030, LOC107424163, LOC107424429, LOC107424543, LOC107424546, LOC107424581, LOC107424599, LOC107424634, LOC107424644, LOC107424776, LOC107424792, LOC107424819, LOC107424855, LOC107424888, LOC107424889, LOC107425029, LOC107425076, LOC107425119, LOC107425142, LOC107425178, LOC107425181, LOC107425218, LOC107425386, LOC107425411, LOC107425434,
LOC107425435, LOC107425529, LOC107425554, LOC107425591, LOC107425664, LOC107425675, LOC107425727, LOC107425792, LOC107425795, LOC107425801, LOC107426027, LOC107426107, LOC107426112, LOC107426159, LOC107426173, LOC107426175, LOC107426180, LOC107426182, LOC107426275, LOC107426277, LOC107426298, LOC107426382, LOC107426412, LOC107426466, LOC107426536,
LOC107426575, LOC107426590, LOC107426591, LOC107426644, LOC107426738, LOC107426762, LOC107426796, LOC107426798, LOC107426800, LOC107426848, LOC107426996, LOC107427008, LOC107427026, LOC107427127, LOC107427265, LOC107427342, LOC107427347, LOC107427369, LOC107427397, LOC107427424, LOC107427436, LOC107427520, LOC107427596, LOC107427616, LOC107427619,
LOC107427663, LOC107427706, LOC107427896, LOC107428146, LOC107428178, LOC107428191, LOC107428267, LOC107428293, LOC107428311, LOC107428405, LOC107428422, LOC107428429, LOC107428482, LOC107428530, LOC107428547, LOC107428576, LOC107428578, LOC107428585, LOC107428600, LOC107428604, LOC107428661, LOC107428712, LOC107428762, LOC107428837, LOC107428933,
LOC107429015, LOC107429113, LOC107429194, LOC107429216, LOC107429592, LOC107429605, LOC107429606, LOC107429643, LOC107429654, LOC107429729, LOC107429743, LOC107429798, LOC107429817, LOC107429834, LOC107429898, LOC107429926, LOC107429942, LOC107429977, LOC107430025, LOC107430033, LOC107430034, LOC107430383, LOC107430509, LOC107430578, LOC107430607,
LOC107430657, LOC107430678, LOC107430740, LOC107430761, LOC107430769, LOC107430800, LOC107430878, LOC107430899, LOC107430910, LOC107430916, LOC107430921, LOC107430946, LOC107431018, LOC107431030, LOC107431071, LOC107431088, LOC107431134, LOC107431141, LOC107431143, LOC107431209, LOC107431215, LOC107431238, LOC107431259, LOC107431271, LOC107431301,
LOC107431404, LOC107431468, LOC107431541, LOC107431603, LOC107431640, LOC107431690, LOC107431696, LOC107431733, LOC107431796, LOC107431817, LOC107431913, LOC107431973, LOC107431991, LOC107432021, LOC107432025, LOC107432036, LOC107432103, LOC107432114, LOC107432155, LOC107432268, LOC107432382, LOC107432477, LOC107432518, LOC107432577, LOC107432628,
LOC107432889, LOC107432912, LOC107432981, LOC107433074, LOC107433102, LOC107433298, LOC107433308, LOC107433317, LOC107433351, LOC107433363, LOC107433367, LOC107433392, LOC107433461, LOC107433531, LOC107433569, LOC107433582, LOC107433600, LOC107433651, LOC107433662, LOC107433704, LOC107433718, LOC107434042, LOC107434130, LOC107434303, LOC107434341,
LOC107434349, LOC107434373, LOC107434421, LOC107434477, LOC107434536, LOC107434653, LOC107434683, LOC107434739, LOC107434759, LOC107434796, LOC107434798, LOC107434800, LOC107434859, LOC107434870, LOC107434874, LOC107434879, LOC107434892, LOC107434913, LOC107435026, LOC107435051, LOC107435171, LOC107435237, LOC107435267, LOC107435295, LOC107435312,
LOC107435337, LOC107435365, LOC107435369, LOC107435374, LOC107435393, LOC107435452, LOC107435457, LOC107435482, LOC107435499, LOC107435531, LOC107435548, LOC107435589, LOC107435619, LOC107435674, LOC107435694, LOC107435695, LOC107435714, LOC107435742, LOC107435788, LOC107435794, LOC107435901, LOC107435919, LOC107435924, LOC107435981, LOC107435997,
TRNAA-AGC, TRNAL-CAG, TRNAL-UAA, TRNAQ-UUG, TRNAR-ACG, TRNAV-AAC

Regulon: LOC107406933 targets
